A KEGG organism pathway
Organism: Candidatus Liberibacter africanus (Prokaryotes > Bacteria > Alphaproteobacteria > Liberibacter)
Projected from a reference pathway through KEGG orthologs, so not all of it need apply to this organism.

## Genes
G293_00040: mevalonate kinase [K00869; EC 2.7.1.36]
G293_00045: GHMP kinase [K00869; EC 2.7.1.36]
G293_00355: isocitrate dehydrogenase [K00031; EC 1.1.1.42]
G293_03870: superoxide dismutase [K04564; EC 1.15.1.1]

This pathway is Peroxisome - Candidatus Liberibacter africanus.
KEGG pathway lau04146
Class: Cellular Processes > Transport and catabolism

Peroxisomes are essential organelles that play a key role in redox signalling and lipid homeostasis. They contribute to many crucial metabolic processes such as fatty acid oxidation, biosynthesis of ether lipids and free radical detoxification. The biogenesis of peroxisomes starts with the early peroxins PEX3, PEX16 and PEX19 and proceeds via several steps. The import of membrane proteins into peroxisomes needs PEX19 for recognition, targeting and insertion via docking at PEX3. Matrix proteins in the cytosol are recognized by peroxisomal targeting signals (PTS) and transported to the docking complex at the peroxisomal membrane. Peroxisomes' deficiencies lead to severe and often fatal inherited peroxisomal disorders (PD). PDs are usually classified in two groups. The first group is disorders of peroxisome biogenesis which include Zellweger syndrome, and the second group is single peroxisomal enzyme deficiencies.
